tRNA modification in Sandaracinus amylolyticus DSM 53668

Genome GCF_000737325.1 (Myxococcota); 42 of 67 orthologous groups present.

- DusA, tRNA-dihydrouridine synthase (COG0042; EC 1.3.1.91): DB32_RS40850 (WP_053238076.1, 348 aa)
  (1) 5,6-dihydrouridine(20) in tRNA + NADP(+) = uridine(20) in tRNA + NADPH + H(+). (2) 5,6-dihydrouridine(20) in tRNA + NAD(+) = uridine(20) in tRNA + NADH + H(+)
- MiaA, tRNA A37 N6-isopentenylltransferase MiaA (COG0324; EC 2.5.1.75): DB32_RS25165 (WP_169791549.1, 313 aa)
  adenosine(37) in tRNA + dimethylallyl diphosphate = N(6)-dimethylallyladenosine(37) in tRNA + diphosphate
- MiaB, tRNA A37 methylthiotransferase MiaB (COG0621; EC 2.8.4.3): DB32_RS16280 (WP_053233380.1, 498 aa)
  N(6)-dimethylallyladenosine(37) in tRNA + (sulfur carrier)-SH + AH2 + 2 S-adenosyl-L-methionine = 2-methylsulfanyl-N(6)-dimethylallyladenosine(37) in tRNA + (sulfur carrier)-H + 5'-deoxyadenosine + L-methionine + A + S-adenosyl-L-homocysteine + 2 H(+)
- MiaE, tRNA isopentenyl-2-thiomethyl-A37 hydroxylase MiaE (COG4445): DB32_RS07295 (WP_053231696.1, 194 aa)
- TsaB, tRNA A37 threonylcarbamoyladenosine modification protein TsaB (COG1214): DB32_RS07280 (WP_053231693.1, 238 aa)
- TsaC, tRNA A37 threonylcarbamoyladenosine synthetase subunit TsaC/SUA5/YrdC (COG0009; EC 2.7.7.87): DB32_RS20815 (WP_053234401.1, 200 aa), DB32_RS22405 (WP_240481238.1, 322 aa)
  L-threonine + hydrogencarbonate + ATP = L-threonylcarbamoyladenylate + diphosphate + H2O
- TsaD, tRNA A37 threonylcarbamoyltransferase TsaD (COG0533; EC 2.3.1.234): DB32_RS08810 (WP_053231972.1, 350 aa)
  L-threonylcarbamoyladenylate + adenosine(37) in tRNA = N(6)-L-threonylcarbamoyladenosine(37) in tRNA + AMP + H(+)
- TsaE, tRNA A37 threonylcarbamoyladenosine biosynthesis protein TsaE (COG0802): DB32_RS20570 (WP_053234356.1, 157 aa)
- TcdA, tRNA A37 threonylcarbamoyladenosine dehydratase (COG1179): DB32_RS31925 (WP_053236429.1, 288 aa)
- Trm11, tRNA G10 N-methylase Trm11 (COG1041; EC 2.1.1.214): DB32_RS11235 (WP_053232422.1, 260 aa), DB32_RS43385 (WP_053238545.1, 392 aa)
  guanosine(10) in tRNA + S-adenosyl-L-methionine = N(2)-methylguanosine(10) in tRNA + S-adenosyl-L-homocysteine + H(+)
- TrmB, tRNA G46 N7-methylase TrmB (COG0220; EC 2.1.1.33): DB32_RS17395 (WP_157069119.1, 201 aa)
  guanosine(46) in tRNA + S-adenosyl-L-methionine = N(7)-methylguanosine(46) in tRNA + S-adenosyl-L-homocysteine
- TrmD, tRNA G37 N-methylase TrmD (COG0336; EC 2.1.1.228): DB32_RS19365 (WP_240481224.1, 255 aa)
  guanosine(37) in tRNA + S-adenosyl-L-methionine = N(1)-methylguanosine(37) in tRNA + S-adenosyl-L-homocysteine + H(+)
- MnmA, tRNA U34 2-thiouridine synthase MnmA/TrmU, contains the PP-loop ATPase domain (COG0482; EC 2.8.1.13): DB32_RS20030 (WP_240481227.1, 356 aa)
  S-sulfanyl-L-cysteinyl-[protein] + uridine(34) in tRNA + AH2 + ATP = 2-thiouridine(34) in tRNA + L-cysteinyl-[protein] + A + AMP + diphosphate + H(+)
- PcnB, tRNA nucleotidyltransferase/poly(A) polymerase (COG0617; EC 2.7.7.72): DB32_RS19885 (WP_240481225.1, 421 aa), DB32_RS31870 (WP_075097677.1, 678 aa)
  a tRNA precursor + 2 CTP + ATP = a tRNA with a 3' CCA end + 3 diphosphate
- QueA, S-adenosylmethionine:tRNA-ribosyltransferase-isomerase (queuine synthetase) (COG0809; EC 2.4.99.17): DB32_RS24865 (WP_053235131.1, 347 aa), DB32_RS42485 (WP_053238377.1, 352 aa)
  7-aminomethyl-7-carbaguanosine(34) in tRNA + S-adenosyl-L-methionine = epoxyqueuosine(34) in tRNA + adenine + L-methionine + 2 H(+)
- QueD, 6-pyruvoyl-tetrahydropterin synthase (COG0720; EC 4.1.2.50): DB32_RS22730 (WP_053234739.1, 118 aa)
  7,8-dihydroneopterin 3'-triphosphate + H2O = 6-carboxy-5,6,7,8-tetrahydropterin + triphosphate + acetaldehyde + 2 H(+)
- QueE, 7-carboxy-7-deazaguanine synthase NrdG/QueE (COG0602; EC:4.3.99.3): DB32_RS22735 (WP_205627072.1, 235 aa)
  6-carboxy-5,6,7,8-tetrahydropterin + H(+) = 7-carboxy-7-carbaguanine + NH4(+)
- QueG, Epoxyqueuosine reductase QueG (queuosine biosynthesis) (COG1600; EC 1.17.99.6): DB32_RS18925 (WP_053233865.1, 345 aa)
  epoxyqueuosine(34) in tRNA + AH2 = queuosine(34) in tRNA + A + H2O
- SpoU, tRNA G18 (ribose-2'-O)-methylase SpoU (COG0566; EC 2.1.1.34): DB32_RS06100 (WP_053231473.1, 271 aa), DB32_RS12030 (WP_053232571.1, 269 aa), DB32_RS12060 (WP_053232576.1, 227 aa), DB32_RS20735 (WP_053234388.1, 246 aa), DB32_RS25650 (WP_053235273.1, 180 aa), DB32_RS29020 (WP_053235892.1, 252 aa), DB32_RS36760 (WP_053237320.1, 257 aa)
  guanosine(18) in tRNA + S-adenosyl-L-methionine = 2'-O-methylguanosine(18) in tRNA + S-adenosyl-L-homocysteine + H(+)
- TadA, tRNA(Arg) A34 adenosine deaminase TadA (COG0590; EC 3.5.4.33): DB32_RS02415 (WP_075097428.1, 189 aa), DB32_RS43320 (WP_053238533.1, 154 aa), DB32_RS47800 (WP_083458452.1, 172 aa)
  adenosine(34) in tRNA + H2O + H(+) = inosine(34) in tRNA + NH4(+)
- RluF, tRNA(Tyr)-35 pseudouridylate synthase RluF (COG1187): DB32_RS16325 (WP_075097535.1, 350 aa)
- Tgt, Queuine/archaeosine tRNA-ribosyltransferase (COG0343; EC 2.4.2.29): DB32_RS24860 (WP_053235130.1, 395 aa)
  7-aminomethyl-7-carbaguanine + guanosine(34) in tRNA = 7-aminomethyl-7-carbaguanosine(34) in tRNA + guanine
- Thg1, tRNA(His) 5'-end guanylyltransferase (COG4021; EC 2.7.7.79): DB32_RS07045 (WP_053231647.1, 251 aa)
  a 5'-end ribonucleotide-tRNA(His) + GTP + ATP + H2O = a 5'-end phospho-guanosine-ribonucleotide-tRNA(His) + AMP + 2 diphosphate + H(+)
- TilS, tRNA(Ile)-lysidine synthase TilS/MesJ or tRNA-C32 2-thiocytidine synthase TtcA (COG0037; EC 6.3.4.19;EC 2.8.1.-): DB32_RS10055 (WP_083457285.1, 283 aa), DB32_RS23300 (WP_157069315.1, 328 aa), DB32_RS32560 (WP_240481276.1, 291 aa)
  cytidine(34) in tRNA(Ile2) + L-lysine + ATP = lysidine(34) in tRNA(Ile2) + AMP + diphosphate + H(+)
- TmcA, tRNA(Met) C34 N-acetyltransferase TmcA (COG1444; EC 2.3.1.193): DB32_RS06570 (WP_053231561.1, 674 aa)
  cytidine(34) in elongator tRNA(Met) + acetyl-CoA + ATP + H2O = N(4)-acetylcytidine(34) in elongator tRNA(Met) + ADP + phosphate + CoA + H(+)
- Trm4, tRNA-C34 or C48 C5-methylase Trm4/Trm9 (COG0144; EC:2.1.1.229;EC 2.1.1.-): DB32_RS12210 (WP_053232605.1, 436 aa)
  5-(carboxymethyl)uridine(34) in tRNA + S-adenosyl-L-methionine = 5-(2-methoxy-2-oxoethyl)uridine(34) in tRNA + S-adenosyl-L-homocysteine
- Trm7, tRNA-C32/G34 (ribose-2'-O)-methylase Trm7 (COG0293; EC 2.1.1.205): DB32_RS20905 (WP_053234416.1, 204 aa)
  cytidine(32)/guanosine(34) in tRNA + 2 S-adenosyl-L-methionine = 2'-O-methylcytidine(32)/2'-O-methylguanosine(34) in tRNA + 2 S-adenosyl-L-homocysteine + 2 H(+)
- TrmA, tRNA/tmRNA/rRNA uracil-C5-methylase, TrmA/RlmC/RlmD family (COG2265; EC 2.1.1.35;EC 2.1.1.189;EC 2.1.1.190): DB32_RS09775 (WP_053232152.1, 494 aa), DB32_RS20020 (WP_053234224.1, 422 aa), DB32_RS27640 (WP_169791577.1, 605 aa)
  uridine(54) in tRNA + S-adenosyl-L-methionine = 5-methyluridine(54) in tRNA + S-adenosyl-L-homocysteine + H(+); uridine(747) in 23S rRNA + S-adenosyl-L-methionine = 5-methyluridine(747) in 23S rRNA + S-adenosyl-L-homocysteine + H(+); uridine(1939) in 23S rRNA + S-adenosyl-L-methionine = 5-methyluridine(1939) in 23S rRNA + S-adenosyl-L-homocysteine + H(+)
- TrmFO, Folate-dependent tRNA-U54 methylase TrmFO/GidA (COG1206; EC 2.1.1.74): DB32_RS31385 (WP_053236333.1, 466 aa)
  (1) uridine(54) in tRNA + (6R)-5,10-methylene-5,6,7,8-tetrahydrofolate + NADH + H(+) = 5-methyluridine(54) in tRNA + (6S)-5,6,7,8-tetrahydrofolate + NAD(+). (2) uridine(54) in tRNA + (6R)-5,10-methylene-5,6,7,8-tetrahydrofolate + NADPH + H(+) = 5-methyluridine(54) in tRNA + (6S)-5,6,7,8-tetrahydrofolate + NADP(+)
- Dcm, tRNA-C38 C5-methylase DNMT2/TRDMT1 (COG0270; EC 2.1.1.204): DB32_RS15585 (WP_053238826.1, 503 aa), DB32_RS29330 (WP_083457907.1, 481 aa), DB32_RS44640 (WP_083458600.1, 426 aa)
  cytidine(38) in tRNA + S-adenosyl-L-methionine = 5-methylcytidine(38) in tRNA + S-adenosyl-L-homocysteine + H(+)
- CmoB, tRNA-U34 carboxymethyltransferase CmoB (COG0500; EC 2.5.1.-): DB32_RS03680 (WP_205627021.1, 200 aa), DB32_RS14500 (WP_053233052.1, 210 aa)
- CmoM, tRNA-U34 5-carboxymethoxyuridine methylase CmoM (COG2227; EC:2.1.1.-): DB32_RS03885 (WP_053231067.1, 334 aa), DB32_RS05525 (WP_053231377.1, 206 aa), DB32_RS05895 (WP_083458471.1, 277 aa), DB32_RS13750 (WP_053232919.1, 701 aa), DB32_RS14225 (WP_169791448.1, 283 aa), DB32_RS19240 (WP_053233949.1, 303 aa), DB32_RS24825 (WP_053235123.1, 271 aa), DB32_RS28025 (WP_053235705.1, 187 aa), DB32_RS48765 (WP_053237117.1, 257 aa)
- TapT, tRNA-U47 aminocarboxypropyltransferase TapT (COG1187; EC:2.5.1.25): DB32_RS16325 (WP_075097535.1, 350 aa)
  a uridine in tRNA + S-adenosyl-L-methionine = a 3-[(3S)-3-amino-3-carboxypropyl]uridine in tRNA + S-methyl-5'-thioadenosine + H(+)
- TrmL, tRNA(Leu) C34 or U34 (ribose-2'-O)-methylase TrmL, contains SPOUT domain (COG0219; EC 2.1.1.207): DB32_RS27790 (WP_240481259.1, 171 aa)
  (1) cytidine(34) in tRNA + S-adenosyl-L-methionine = 2'-O-methylcytidine(34) in tRNA + S-adenosyl-L-homocysteine + H(+). (2) 5-carboxymethylaminomethyluridine(34) in tRNA(Leu) + S-adenosyl-L-methionine = 5-carboxymethylaminomethyl-2'-O-methyluridine(34) in tRNA(Leu) + S-adenosyl-L-homocysteine + H(+)
- TrmN6, tRNA1(Val) A37 N6-methylase TrmN6 (COG4123; EC 2.1.1.223): DB32_RS43380 (WP_053238544.1, 274 aa)
  adenosine(37) in tRNA1(Val) + S-adenosyl-L-methionine = N(6)-methyladenosine(37) in tRNA1(Val) + S-adenosyl-L-homocysteine + H(+)
- TrmO, tRNA (Thr-GGU) A37 N6-methylase (COG1720; EC 2.1.1.-): DB32_RS01460 (WP_053230620.1, 136 aa), DB32_RS03925 (WP_053231075.1, 270 aa), DB32_RS43865 (WP_240481335.1, 187 aa)
- TrmR, tRNA 5-hydroxyU34 O-methylase TrmR/YrrM (COG4122; EC 2.1.1.-): DB32_RS18825 (WP_053233845.1, 221 aa)
- TrmY, tRNA pseudouridine-54 N-methylase (COG1901; EC 2.1.1.257): DB32_RS21530 (WP_053234532.1, 195 aa)
  pseudouridine(54) in tRNA + S-adenosyl-L-methionine = N(1)-methylpseudouridine(54) in tRNA + S-adenosyl-L-homocysteine + H(+)
- Trm14, tRNA-G6 N2-methylase Trm14 (COG0116; EC 2.1.1.256): DB32_RS16365 (WP_053233393.1, 370 aa), DB32_RS23995 (WP_053234972.1, 380 aa)
  guanosine(6) in tRNA + S-adenosyl-L-methionine = N(2)-methylguanosine(6) in tRNA + S-adenosyl-L-homocysteine + H(+)
- TruA, tRNA-U38,U39,U40 pseudouridine synthase TruA (COG0101; EC 5.4.99.12): DB32_RS20895 (WP_053234414.1, 260 aa)
  uridine(38/39/40) in tRNA = pseudouridine(38/39/40) in tRNA
- TruB, tRNA-U55 pseudouridine synthase TruB (COG0130; EC 5.4.99.25): DB32_RS16585 (WP_053233434.1, 305 aa)
  uridine(55) in tRNA = pseudouridine(55) in tRNA
- TruD, tRNA(Glu) U13 pseudouridine synthase TruD (COG0585; EC 5.4.99.27): DB32_RS24650 (WP_240481246.1, 340 aa)
  uridine(13) in tRNA = pseudouridine(13) in tRNA
Not found in this genome: Bud32 (COG3642), Pcc1 (COG2892), MnmC (COG4121), MnmE (COG0486), MnmG (COG0445), QueC (COG0603), QueFC (COG0780), CCA1 (COG1746), Cgi121 (COG1617), Gcd14 (COG2519), Pus10 (COG1258), SEN2 (COG1676), SelU (COG2603), Tan1 (COG1818), TiaS (COG1571), TmcAL (COG1323), Trl1 (COG5324), Trm5 (COG2520), TrmJ (COG0565), TrmK (COG2384), Trm1 (COG1867), Trm10 (COG2419), Tyw1 (COG0731), Tyw3 (COG1590),  (COG2117)
